# Lipid metabolism > glycerolipid biosynthesis > phosphatidylethanolamine > extramitochondrial phosphatidylserine decarboxylation pathway > phosphatidylserine decarboxylase

Organism: Carica papaya
Source: MapMan bin assignment (PLAZA 5.0)

Genes assigned to this bin (1):
- Cpa.g.sc845.5

Identifier: 5.2.4.2.1
Parent bin: Lipid metabolism > glycerolipid biosynthesis > phosphatidylethanolamine > extramitochondrial phosphatidylserine decarboxylation pathway
